Folate biosynthesis - Vidua chalybeata (village indigobird)
KEGG pathway vcha00790
Organism: Vidua chalybeata (village indigobird) (Eukaryotes > Animals > Birds > Passeriformes)
Projected from a reference pathway through KEGG orthologs, so not all of it need apply to this organism.
Only part of this genome's gene assignments is listed here.
Class: Metabolism > Metabolism of cofactors and vitamins

## Molybdenum cofactor biosynthesis, GTP => molybdenum cofactor (module M00880, partly present)
(1) GTP => (8S)-3',8-Cyclo-7,8-dihydroguanosine 5'-triphosphate. Reaction R09394.
(2) (8S)-3',8-Cyclo-7,8-dihydroguanosine 5'-triphosphate => Precursor Z. Reaction R11372.
(3) Precursor Z => Molybdopterin. Precursor Z + 2 Thiocarboxy-[sulfur-carrier protein] <=> Molybdopterin + 2 Sulfur-carrier protein (R09395, EC 2.8.1.12). Catalysed by molybdopterin synthase catalytic subunit: MOCS2 (128782018).
(4) Molybdopterin => Adenylated molybdopterin. ATP + Molybdopterin <=> Diphosphate + Adenylated molybdopterin (R09726, EC 2.7.7.75). Catalysed by gephyrin: GPHN (128789489).
(5) Adenylated molybdopterin => Molybdoenzyme molybdenum cofactor. Adenylated molybdopterin + Molybdate <=> Molybdoenzyme molybdenum cofactor + AMP + H2O (R09735, EC 2.10.1.1). Catalysed by gephyrin: GPHN.

## Further reactions
6-Pyruvoyltetrahydropterin => 6-Lactoyl-5,6,7,8-tetrahydropterin. 6-Lactoyl-5,6,7,8-tetrahydropterin + NADP+ <=> 6-Pyruvoyltetrahydropterin + NADPH + H+ (R04285, EC 1.1.1.184). Catalysed by carbonyl reductase 1: 128784243.
Dihydrobiopterin <=> Tetrahydrobiopterin. Dihydrobiopterin + NADH + H+ <=> Tetrahydrobiopterin + NAD+ (R01793, EC 1.5.1.34). Catalysed by dihydropteridine reductase: QDPR (128786913).
Tetrahydrobiopterin => 4a-Hydroxytetrahydrobiopterin. L-Tyrosine + Tetrahydrobiopterin + Oxygen <=> 3,4-Dihydroxy-L-phenylalanine + 4a-Hydroxytetrahydrobiopterin (R07212, EC 1.14.16.2). Catalysed by tyrosine 3-monooxygenase: 128787953, TH (128789653).
Tetrahydrobiopterin => 4a-Hydroxytetrahydrobiopterin. L-Tryptophan + Tetrahydrobiopterin + Oxygen <=> 5-Hydroxy-L-tryptophan + 4a-Hydroxytetrahydrobiopterin (R07213, EC 1.14.16.4). Catalysed by tryptophan 5-monooxygenase: TPH2 (128788165), TPH1 (128790143).
Dihydrobiopterin <=> Tetrahydrobiopterin. Dihydrobiopterin + NADPH + H+ <=> Tetrahydrobiopterin + NADP+ (R01794, EC 1.5.1.34). Catalysed by dihydropteridine reductase: QDPR.
Sepiapterin => 7,8-Dihydrobiopterin. 7,8-Dihydrobiopterin + NADP+ <=> Sepiapterin + NADPH + H+ (R02975, EC 1.1.1.184). Catalysed by carbonyl reductase 1: 128784243.
Molybdoenzyme molybdenum cofactor => Thio-molybdenum cofactor. Molybdoenzyme molybdenum cofactor + L-Cysteine + Reduced acceptor + H+ <=> Thio-molybdenum cofactor + L-Alanine + H2O + Acceptor (R11583, EC 2.8.1.9). Catalysed by molybdenum cofactor sulfurtransferase: MOCOS (128797203).
THF-polyglutamate => Tetrahydrofolate. THF-polyglutamate + (n-1) H2O <=> Tetrahydrofolate + (n-1) L-Glutamate (R04242, EC 3.4.19.9). Catalysed by gamma-glutamyl hydrolase: GGH (128790889).
